Fatty acid beta-oxidation in Halomonas shengliensis

Class: Lipid metabolism. Proteins placed by automatic annotation (unreviewed entries).

Member: long-chain-acyl-CoA dehydrogenase (EC 1.3.8.8); medium-chain acyl-CoA dehydrogenase (EC 1.3.8.7). Genes: SAMN04487957_11452 (A0A1H0N6P2)
  a long-chain 2,3-saturated fatty acyl-CoA + oxidized [electron-transfer flavoprotein] + H(+) = a long-chain (2E)-enoyl-CoA + reduced [electron-transfer flavoprotein] [RHEA:17721]
  a medium-chain 2,3-saturated fatty acyl-CoA + oxidized [electron-transfer flavoprotein] + H(+) = a medium-chain (2E)-enoyl-CoA + reduced [electron-transfer flavoprotein] [RHEA:14477]
Member: acetyl-CoA C-acyltransferase (EC 2.3.1.16). Genes: fadA (SAMN04487957_11521, A0A1H0NC57)
  an acyl-CoA + acetyl-CoA = a 3-oxoacyl-CoA + CoA [RHEA:21564]
Member: 3-hydroxyacyl-CoA dehydrogenase (EC 1.1.1.35). Genes: SAMN04487957_11520 (A0A1H0NCE5)
  a (3S)-3-hydroxyacyl-CoA + NAD(+) = a 3-oxoacyl-CoA + NADH + H(+) [RHEA:22432]
